Pathway: Nicotinate and nicotinamide metabolism - Thamnophis sirtalis (common garter snake)
KEGG pathway tsr00760
Organism: Thamnophis sirtalis (common garter snake) (Eukaryotes > Animals > Reptiles > Squamata)
The steps and any description are KEGG's general ones. This genome's genes are matched to them by orthology.
Only part of this genome's gene assignments is listed here.
Class: Metabolism > Metabolism of cofactors and vitamins

[NAD biosynthesis, aspartate => quinolinate => NAD (module M00115, partly present)]
(1) L-Aspartate => Iminoaspartate. L-Aspartate + NAD+ <=> Iminoaspartate + NADH + H+ (R07410, EC 1.4.1.21). Catalysed by aspartate dehydrogenase: ASPDH (106542527). Alternatively: L-Aspartate + NADP+ <=> Iminoaspartate + NADPH + H+ (R07407, EC 1.4.1.21). Catalysed by aspartate dehydrogenase: ASPDH.
(2) Iminoaspartate => Quinolinate. Reaction R04292.
(3) Quinolinate => Nicotinate D-ribonucleotide. Reaction R03348.
(4) Nicotinate D-ribonucleotide <=> Deamino-NAD+. ATP + Nicotinate D-ribonucleotide <=> Diphosphate + Deamino-NAD+ (R03005, EC 2.7.7.1, 2.7.7.18). Catalysed by nicotinamide mononucleotide adenylyltransferase: NMNAT3 (106538745), NMNAT2 (106555190), NMNAT1 (106555390).
(5) Deamino-NAD+ => NAD+. ATP + Deamino-NAD+ + L-Glutamine + H2O <=> AMP + Diphosphate + NAD+ + L-Glutamate (R00257, EC 6.3.5.1). Catalysed by NAD+ synthase (glutamine-hydrolysing): NADSYN1 (106538221).

[Further reactions]
  Nicotinate D-ribonucleotide => Nicotinate D-ribonucleoside. Nicotinate D-ribonucleotide + H2O <=> Nicotinate D-ribonucleoside + Orthophosphate (R03346, EC 3.1.3.5). Catalysed by 5'-nucleotidase: NT5C1B (106540942), NT5C1A (106544947), NT5M (106548894), 106549899, NT5C (106552303), NT5C2 (106552761), 106556858; 5'-nucleotidase: NT5E (106545989).
  Nicotinate D-ribonucleoside <=> Nicotinate. Nicotinate D-ribonucleoside + Orthophosphate <=> Nicotinate + alpha-D-Ribose 1-phosphate + H+ (R02295, EC 2.4.2.1). Catalysed by purine-nucleoside phosphorylase: PNP (106549935).
  Nicotinate D-ribonucleoside => Nicotinate D-ribonucleotide. Nicotinate D-ribonucleotide + ADP <=> Nicotinate D-ribonucleoside + ATP (R03347, EC 2.7.1.173). Catalysed by nicotinamide/nicotinate riboside kinase: NMRK1 (106539532), NMRK2 (106543412).
  Deamino-NAD+ => Nicotinate D-ribonucleotide. Deamino-NAD+ + H2O <=> AMP + Nicotinate D-ribonucleotide (R03004, EC 3.6.1.22, 3.6.1.9). Catalysed by ectonucleotide pyrophosphatase/phosphodiesterase family member 1/3: ENPP3 (106538434), 106544191; NAD+ diphosphatase: NUDT12 (106546675), NUDT12 (106546676), NUDT13 (106548664).
  NAD+ => Nicotinamide. NAD+ + H2O <=> Nicotinamide + ADP-ribose (R00102, EC 3.2.2.6). Catalysed by ADP-ribosyl cyclase 1: CD38 (106543891); NAD(+) hydrolase SARM1: SARM1 (106548101).
  Nicotinamide => 1-Methylnicotinamide. S-Adenosyl-L-methionine + Nicotinamide + H+ <=> S-Adenosyl-L-homocysteine + 1-Methylnicotinamide (R01269, EC 2.1.1.1). Catalysed by nicotinamide N-methyltransferase: 106553046, 106555489.
  NAD+ => Nicotinamide D-ribonucleotide. NAD+ + H2O <=> AMP + Nicotinamide D-ribonucleotide (R00103, EC 3.6.1.22, 3.6.1.9). Catalysed by ectonucleotide pyrophosphatase/phosphodiesterase family member 1/3: ENPP3, 106544191; NAD+ diphosphatase: NUDT12, NUDT13.
  Nicotinamide D-ribonucleotide <=> NAD+. ATP + Nicotinamide D-ribonucleotide <=> Diphosphate + NAD+ (R00137, EC 2.7.7.1, 2.7.7.18). Catalysed by nicotinamide mononucleotide adenylyltransferase: NMNAT3, NMNAT2, NMNAT1.
  NAD+ => NADP+. ATP + NAD+ <=> ADP + NADP+ (R00104, EC 2.7.1.23). Catalysed by NAD+ kinase: NADK2 (106557165).
  NADP+ => Nicotinamide. NADP+ + Nicotinate <=> Nicotinamide + Nicotinic acid adenine dinucleotide phosphate (R00119, EC 2.4.99.20). Catalysed by ADP-ribosyl cyclase 1: CD38.
  NAD+ => Nicotinamide. NAD+ + Histone N6-acetyl-L-lysine + H2O <=> Nicotinamide + Histone-L-lysine + O-Acetyl-ADP-ribose + H+ (R10633, EC 2.3.1.286). Catalysed by NAD-dependent protein deacetylase sirtuin 1: SIRT1 (106539436); NAD-dependent protein deacetylase sirtuin 3: SIRT3 (106547596); NAD-dependent protein deacetylase/lipoamidase sirtuin 4: SIRT4 (106547544); NAD-dependent protein deacetylase sirtuin 5: SIRT5 (106547979); NAD-dependent protein deacetylase sirtuin 6: SIRT6 (106544757); NAD-dependent protein deacetylase sirtuin 7: SIRT7 (106555160).
  NAD+ => Nicotinamide. NAD+ + Protein N6-acetyl-L-lysine + H2O <=> Nicotinamide + Protein lysine + O-Acetyl-ADP-ribose + H+ (R10634, EC 2.3.1.286). Catalysed by NAD-dependent protein deacetylase sirtuin 1: SIRT1; NAD-dependent protein deacetylase sirtuin 3: SIRT3; NAD-dependent protein deacetylase/lipoamidase sirtuin 4: SIRT4; NAD-dependent protein deacetylase sirtuin 5: SIRT5; NAD-dependent protein deacetylase sirtuin 6: SIRT6; NAD-dependent protein deacetylase sirtuin 7: SIRT7.
  NAD+ <=> NADP+. NADPH + NAD+ + H+ <=> NADP+ + NADH + H+ (R13176, EC 7.1.1.1). Catalysed by proton-translocating NAD(P)+ transhydrogenase: NNT (106543516), FAM227B (106552928).
  Nicotinamide D-ribonucleotide <=> Nicotinamide. Nicotinamide D-ribonucleotide + Diphosphate <=> Nicotinamide + 5-Phospho-alpha-D-ribose 1-diphosphate (R01271, EC 2.4.2.12). Catalysed by nicotinamide phosphoribosyltransferase: NAMPT (106548954).
  Nicotinamide D-ribonucleotide => Nicotinamide-beta-riboside. Nicotinamide D-ribonucleotide + H2O <=> Nicotinamide-beta-riboside + Orthophosphate (R02323, EC 3.1.3.5). Catalysed by 5'-nucleotidase: NT5C1B, NT5C1A, NT5M, 106549899, NT5C, NT5C2, 106556858; 5'-nucleotidase: NT5E.
  Nicotinamide-beta-riboside <=> Nicotinamide. Nicotinamide-beta-riboside + Orthophosphate <=> Nicotinamide + alpha-D-Ribose 1-phosphate (R02294, EC 2.4.2.1). Catalysed by purine-nucleoside phosphorylase: PNP.
  Nicotinamide-beta-riboside => Nicotinamide D-ribonucleotide. ATP + Nicotinamide-beta-riboside <=> ADP + Nicotinamide D-ribonucleotide (R02324, EC 2.7.1.22). Catalysed by nicotinamide/nicotinate riboside kinase: NMRK1, NMRK2.
